Cytoskeleton organisation > actin and tubulin folding > CCT chaperonin folding complex > subunit delta (CCT4)
Prasinoderma coloniale, MapMan bin assignment (PLAZA 5.0)

Identifier: 20.3.1.4
Parent bin: Cytoskeleton organisation > actin and tubulin folding > CCT chaperonin folding complex

Genes assigned to this bin (1):
- PRCOL_00000987
